FMN biosynthesis in Luteimonas terrae

Class: Cofactor biosynthesis. Proteins placed by automatic annotation (unreviewed entries).

Sub-pathway: FMN from riboflavin (ATP route)
Step 1 of 1: riboflavin kinase (EC 2.7.1.26); FAD synthase (EC 2.7.7.2). Genes: E2F49_01580 (A0A4R5UC07)
  riboflavin + ATP = FMN + ADP + H(+) [RHEA:14357]
  FMN + ATP + H(+) = FAD + diphosphate [RHEA:17237]
